Glycine and Serine Metabolism in Bacillus lentus NBRC 16444
Subsystem of EMBL GEMs Bacillus lentus NBRC 16444, a genome-scale metabolic model of Bacillus lentus NBRC 16444. It holds 6 reactions and 7 genes.
The model file names no subsystems; reactions are grouped by the subsystem or pathway that their identifiers have in BiGG, VMH, KEGG or MetaCyc, so a group may be only a fragment of its pathway.

1. Alanine glyoxylate aminotransferase  irreversible (AGTi), EC 2.6.1.44
   L-Alanine + Glyoxylate <-> Glycine + Pyruvate  (cytosol)
   Genes: WP_066136731.1

2. Glycine hydroxymethyltransferase, reversible (GHMT2r), EC 2.1.2.1
   L-Serine + 5,6,7,8-Tetrahydrofolate <-> Glycine + H2O + 5,10-Methylenetetrahydrofolate  (cytosol)
   Genes: WP_066143983.1

3. Glycerate kinase (GLYCK2), EC 2.7.1.31
   ATP + (R)-Glycerate -> D-Glycerate 2-phosphate + ADP + H+  (cytosol)
   Genes: WP_066143379.1

4. Phosphoglycerate dehydrogenase (PGCD), EC 1.1.1.95
   3-Phospho-D-glycerate + NAD+ -> 3-Phosphohydroxypyruvate + H+ + NADH  (cytosol)
   Genes: WP_066136473.1 or WP_066138746.1

5. Phosphoserine transaminase (PSERT), EC 2.6.1.52
   3-Phosphohydroxypyruvate + L-Glutamate -> 2-Oxoglutarate + O-Phospho-L-serine  (cytosol)
   Genes: WP_066138461.1

6. Phosphoserine phosphatase (L-serine) (PSP_L), EC 3.1.3.3
   H2O + O-Phospho-L-serine -> Phosphate + L-Serine  (cytosol)
   Genes: WP_066146685.1